Organism: Butyrivibrio proteoclasticus B316. Proteins placed by automatic annotation (unreviewed entries).

Sub-pathway: (4-hydroxyphenyl)pyruvate from prephenate (NAD(+) route)
Step 1 of 1: prephenate dehydrogenase (EC 1.3.1.12). Genes: tyrA (bpr_I1094, E0S209)
  prephenate + NAD(+) = 3-(4-hydroxyphenyl)pyruvate + CO2 + NADH [RHEA:13869]

Pathway: L-tyrosine biosynthesis (amino-acid biosynthesis) in Butyrivibrio proteoclasticus B316.
